A KEGG organism pathway
Organism: Dickeya chrysanthemi (Prokaryotes > Bacteria > Enterobacteria > Dickeya)
Projected from a reference pathway through KEGG orthologs, so not all of it need apply to this organism.
Only part of this genome's gene assignments is listed here.

[Reactions]
Succinate <=> Fumarate. Quinone + Succinate <=> Hydroquinone + Fumarate (R02164, EC 1.3.5.1). Catalysed by succinate dehydrogenase cytochrome b subunit: Dd1591_2918; succinate dehydrogenase iron-sulfur subunit: Dd1591_0381.
Fumarate <=> (S)-Malate. (S)-Malate <=> Fumarate + H2O (R01082, EC 4.2.1.2). Catalysed by fumarate hydratase, class I: Dd1591_3258.
Acetyl-CoA => Pyruvate. 2 Reduced ferredoxin + Acetyl-CoA + CO2 + 2 H+ <=> 2 Oxidized ferredoxin + Pyruvate + CoA (R01196, EC 1.2.7.1). Catalysed by pyruvate-ferredoxin/flavodoxin oxidoreductase: Dd1591_3355.
Acetyl-CoA => Pyruvate. Pyruvate + CoA + Oxidized flavodoxin <=> Acetyl-CoA + CO2 + Reduced flavodoxin (R10866, EC 1.2.8.1). Catalysed by pyruvate-ferredoxin/flavodoxin oxidoreductase: Dd1591_3355.
Pyruvate => Phosphoenolpyruvate. ATP + Pyruvate + H2O <=> AMP + Phosphoenolpyruvate + Orthophosphate (R00199, EC 2.7.9.2). Catalysed by pyruvate, water dikinase: Dd1591_1689.
Oxaloacetate => (S)-Malate. (S)-Malate + NAD+ <=> Oxaloacetate + NADH + H+ (R00342, EC 1.1.1.37). Catalysed by malate dehydrogenase: Dd1591_3484.
Isocitrate => cis-Aconitate. Isocitrate <=> cis-Aconitate + H2O (R01900, EC 4.2.1.3). Catalysed by aconitate hydratase: Dd1591_1730; aconitate hydratase 2 / 2-methylisocitrate dehydratase: Dd1591_0639.
cis-Aconitate => Citrate. Citrate <=> cis-Aconitate + H2O (R01325, EC 4.2.1.3). Catalysed by aconitate hydratase: Dd1591_1730; aconitate hydratase 2 / 2-methylisocitrate dehydratase: Dd1591_0639.
Acetyl-CoA <=> Acetyl phosphate. Acetyl-CoA + Orthophosphate <=> CoA + Acetyl phosphate (R00230, EC 2.3.1.8). Catalysed by phosphate acetyltransferase: Dd1591_1384.
Acetate => Acetyl-CoA. ATP + Acetate + CoA <=> AMP + Diphosphate + Acetyl-CoA (R00235, EC 6.2.1.1). Catalysed by acetyl-CoA synthetase: Dd1591_3375.

The pathway described above: Carbon fixation pathways in prokaryotes - Dickeya chrysanthemi
KEGG pathway dze00720
Class: Metabolism > Energy metabolism

[Modules complete in this genome]
Phosphate acetyltransferase-acetate kinase pathway, acetyl-CoA => acetate (M00579)
